Organism: Phenylobacterium zucineum HLK1. Proteins placed by automatic annotation (unreviewed entries).

Sub-pathway: acetyl-CoA from acetate
Step 1 of 2: acetate kinase (EC 2.7.2.1). Genes: ackA (PHZ_p0080, B4RI48), ackA (PHZ_p0204, B4RIH2)
  acetate + ATP = acetyl phosphate + ADP [RHEA:11352]

Pathway: acetyl-CoA biosynthesis (metabolic intermediate biosynthesis) in Phenylobacterium zucineum HLK1.
